Organism: Rhodococcus pyridinivorans. Proteins placed by automatic annotation (unreviewed entries).

Sub-pathway: CDP-diacylglycerol from sn-glycerol 3-phosphate
Step 3 of 3: phosphatidate cytidylyltransferase (EC 2.7.7.41). Genes: INP59_09385 (A0A7M2XRM3)
  a 1,2-diacyl-sn-glycero-3-phosphate + CTP + H(+) = a CDP-1,2-diacyl-sn-glycerol + diphosphate [RHEA:16229]

Pathway: CDP-diacylglycerol biosynthesis (phospholipid metabolism) in Rhodococcus pyridinivorans.
